AGORA2 Enterococcus faecalis ERR1204022: Methionine and cysteine metabolism
Organism: Enterococcus faecalis ERR1204022
12 reactions and 14 genes.

reaction | equation | compartment | EC | gene rule | PMID
S-adenosylhomocysteine nucleosidase reversible | S-Adenosyl-L-homocysteine + H2O ⇌ Adenine + S-Ribosyl-L-homocysteine | cytosol | 3.2.2.9 | ERR1204022.contigs.RAST.CDS.2190 and ERR1204022.contigs.RAST.CDS.2190 | -
S-ribosylhomocysteine cleavage enzyme | S-Ribosyl-L-homocysteine → 4,5-dihydroxy-2,3-pentanedione + L-homocysteine | cytosol | 4.4.1.21 | ERR1204022.contigs.RAST.CDS.1424 | -
Cystathionine Beta-Synthase | L-homocysteine + L-serine → L-cystathionine + H2O | cytosol | 4.2.1.22 | ERR1204022.contigs.RAST.CDS.553 | -
Cystathionine G-Lyase | L-cystathionine + H2O → 2-Oxobutanoate + L-cysteine + Ammonium | cytosol | 4.4.1.1 | ERR1204022.contigs.RAST.CDS.554 | -
Cysteine Desulfhydrase | L-cysteine + H2O → Hydrogen sulfide + Ammonium + Pyruvate | cytosol | 4.4.1.1 | ERR1204022.contigs.RAST.CDS.554 or (ERR1204022.contigs.RAST.CDS.474 or ERR1204022.contigs.RAST.CDS.49) | -
cysteine synthase | O-Acetyl-L-serine + Hydrogen sulfide → Acetate + L-cysteine + H+ | cytosol | 2.5.1.47 | ERR1204022.contigs.RAST.CDS.1987 | -
cysteine synthase (Thiosulfate) | O-Acetyl-L-serine + Reduced thioredoxin + thiosulfate(2-) ⇌ Acetate + L-cysteine + H+ + Sulfite + Oxidized thioredoxin | cytosol | 2.5.1.47 | ERR1204022.contigs.RAST.CDS.1987 | -
L-methionine-S-oxide reductase, reversible | L-Methionine Sulfoxide + Reduced thioredoxin ⇌ H2O + L-methionine + Oxidized thioredoxin | cytosol | 1.8.4.13, 1.8.4.14 | ERR1204022.contigs.RAST.CDS.1890 | -
Methionine Adenosyltransferase | ATP + H2O + L-methionine → S-Adenosyl-L-methionine + phosphate + Diphosphate | cytosol | 2.5.1.6 | ERR1204022.contigs.RAST.CDS.1150 | -
cystathionine b-lyase | L-cystathionine + H2O → L-homocysteine + Ammonium + Pyruvate | cytosol | 4.4.1.8 | ERR1204022.contigs.RAST.CDS.474 or ERR1204022.contigs.RAST.CDS.49 | -
Serine acetyltransferase (EC 2.3.1.30) | Acetyl-CoA + L-serine → O-Acetyl-L-serine + CoA | cytosol | 2.3.1.30 | ERR1204022.contigs.RAST.CDS.334 | -
L-Serine Ammonia-Lyase Ec:4.3.1.17 | L-serine → Ammonium + Pyruvate | cytosol | 4.3.1.17 | (ERR1204022.contigs.RAST.CDS.2169 or ERR1204022.contigs.RAST.CDS.705) and (ERR1204022.contigs.RAST.CDS.2168 or ERR1204022.contigs.RAST.CDS.706) | -

Genes: ERR1204022.contigs.RAST.CDS.2190, ERR1204022.contigs.RAST.CDS.554, ERR1204022.contigs.RAST.CDS.474, ERR1204022.contigs.RAST.CDS.49, ERR1204022.contigs.RAST.CDS.1987, ERR1204022.contigs.RAST.CDS.553, ERR1204022.contigs.RAST.CDS.1150, ERR1204022.contigs.RAST.CDS.1890, ERR1204022.contigs.RAST.CDS.1424, ERR1204022.contigs.RAST.CDS.334, ERR1204022.contigs.RAST.CDS.2169, ERR1204022.contigs.RAST.CDS.705, ERR1204022.contigs.RAST.CDS.2168, ERR1204022.contigs.RAST.CDS.706